Sulfur metabolism in unclassified Prevotella (metagenomic species pangenome msp_1174)
Subsystem of Gut microbiome atlas model msp_1174, a genome-scale metabolic model of unclassified Prevotella (metagenomic species pangenome msp_1174). It holds 3 reactions.
The model file names no subsystems; reactions are grouped by the subsystem or pathway that their identifiers have in BiGG, VMH, KEGG or MetaCyc, so a group may be only a fragment of its pathway.

1. 3'-Phospho-5'-adenylyl sulfate 3'(2')-phosphohydrolase (rxn00360), EC 3.1.3.7
   H2O + 3-phosphoadenylylsulfate -> Phosphate + H+ + APS  (cytosol)

2. Sulfur:oxygen oxidoreductase (rxn00565), EC 1.13.11.18
   H2O + O2 + S -> H+ + Sulfite  (cytosol)

3. Sulfite:oxygen oxidoreductase (rxn00383), EC 1.8.3.1
   H2O + O2 + Sulfite -> H2O2 + Sulfate + H+  (cytosol)